tRNA modification in Thermomonas brevis KACC 16975

Genome GCF_014395425.1 (Gammaproteobacteria); 38 of 67 orthologous groups present.

- DusA, tRNA-dihydrouridine synthase (COG0042; EC 1.3.1.91): H9L17_RS09680 (WP_187569263.1, 337 aa), H9L17_RS11500 (WP_187569581.1, 332 aa)
- MiaA, tRNA A37 N6-isopentenylltransferase MiaA (COG0324; EC 2.5.1.75): H9L17_RS04230 (WP_187571115.1, 356 aa)
- MiaB, tRNA A37 methylthiotransferase MiaB (COG0621; EC 2.8.4.3): H9L17_RS03050 (WP_246455253.1, 436 aa), H9L17_RS03525 (WP_187570980.1, 448 aa)
- TsaB, tRNA A37 threonylcarbamoyladenosine modification protein TsaB (COG1214): H9L17_RS11565 (WP_187569592.1, 229 aa)
- TsaC, tRNA A37 threonylcarbamoyladenosine synthetase subunit TsaC/SUA5/YrdC (COG0009; EC 2.7.7.87): H9L17_RS07825 (WP_187571760.1, 183 aa)
- TsaD, tRNA A37 threonylcarbamoyltransferase TsaD (COG0533; EC 2.3.1.234): H9L17_RS11160 (WP_187569517.1, 341 aa)
- TsaE, tRNA A37 threonylcarbamoyladenosine biosynthesis protein TsaE (COG0802): H9L17_RS03595 (WP_187570994.1, 151 aa)
- TcdA, tRNA A37 threonylcarbamoyladenosine dehydratase (COG1179): H9L17_RS02270 (WP_187570761.1, 268 aa)
- TrmB, tRNA G46 N7-methylase TrmB (COG0220; EC 2.1.1.33): H9L17_RS11395 (WP_187569563.1, 244 aa)
- TrmD, tRNA G37 N-methylase TrmD (COG0336; EC 2.1.1.228): H9L17_RS14140 (WP_187570054.1, 258 aa)
- MnmA, tRNA U34 2-thiouridine synthase MnmA/TrmU, contains the PP-loop ATPase domain (COG0482; EC 2.8.1.13): H9L17_RS14970 (WP_187570209.1, 370 aa)
- MnmE, tRNA U34 5-carboxymethylaminomethyl modifying GTPase MnmE/TrmE (COG0486): H9L17_RS08380 (WP_187569026.1, 442 aa)
- MnmG, tRNA U34 5-carboxymethylaminomethyl modifying enzyme MnmG/GidA (COG0445): H9L17_RS08030 (WP_187568966.1, 629 aa)
- PcnB, tRNA nucleotidyltransferase/poly(A) polymerase (COG0617; EC 2.7.7.72): H9L17_RS02775 (WP_187570853.1, 451 aa), H9L17_RS11195 (WP_187569523.1, 422 aa)
- QueA, S-adenosylmethionine:tRNA-ribosyltransferase-isomerase (queuine synthetase) (COG0809; EC 2.4.99.17): H9L17_RS03210 (WP_187570925.1, 352 aa)
- QueC, 7-cyano-7-deazaguanine synthase (queuosine biosynthesis) (COG0603; EC 6.3.4.20): H9L17_RS05535 (WP_187571343.1, 235 aa)
- QueD, 6-pyruvoyl-tetrahydropterin synthase (COG0720; EC 4.1.2.50): H9L17_RS06735 (WP_187571559.1, 117 aa), H9L17_RS11175 (WP_187569519.1, 168 aa)
- QueE, 7-carboxy-7-deazaguanine synthase NrdG/QueE (COG0602; EC:4.3.99.3): H9L17_RS05540 (WP_187571344.1, 228 aa)
- QueFC, NADPH-dependent 7-cyano-7-deazaguanine reductase QueF, C-terminal domain (COG0780; EC 1.7.1.13): H9L17_RS08185 (WP_187568994.1, 273 aa)
- QueG, Epoxyqueuosine reductase QueG (queuosine biosynthesis) (COG1600; EC 1.17.99.6): H9L17_RS03605 (WP_187570996.1, 350 aa)
- SpoU, tRNA G18 (ribose-2'-O)-methylase SpoU (COG0566; EC 2.1.1.34): H9L17_RS06010 (WP_187571429.1, 297 aa), H9L17_RS13735 (WP_187569979.1, 248 aa)
- TadA, tRNA(Arg) A34 adenosine deaminase TadA (COG0590; EC 3.5.4.33): H9L17_RS00695 (WP_187570511.1, 153 aa), H9L17_RS01210 (WP_187570576.1, 154 aa), H9L17_RS02625 (WP_187570828.1, 158 aa), H9L17_RS11785 (WP_246455227.1, 188 aa)
- RluF, tRNA(Tyr)-35 pseudouridylate synthase RluF (COG1187): H9L17_RS01635 (WP_187570650.1, 527 aa), H9L17_RS02800 (WP_187570855.1, 237 aa), H9L17_RS05885 (WP_187571406.1, 236 aa), H9L17_RS08210 (WP_187568998.1, 180 aa), H9L17_RS12320 (WP_187569727.1, 243 aa)
- Tgt, Queuine/archaeosine tRNA-ribosyltransferase (COG0343; EC 2.4.2.29): H9L17_RS03200 (WP_187570923.1, 375 aa)
- TilS, tRNA(Ile)-lysidine synthase TilS/MesJ or tRNA-C32 2-thiocytidine synthase TtcA (COG0037; EC 6.3.4.19;EC 2.8.1.-): H9L17_RS07935 (WP_187571780.1, 302 aa), H9L17_RS13015 (WP_187569856.1, 425 aa)
- Trm4, tRNA-C34 or C48 C5-methylase Trm4/Trm9 (COG0144; EC:2.1.1.229;EC 2.1.1.-): H9L17_RS07870 (WP_187571768.1, 427 aa)
- Trm7, tRNA-C32/G34 (ribose-2'-O)-methylase Trm7 (COG0293; EC 2.1.1.205): H9L17_RS04250 (WP_187571119.1, 217 aa)
- TrmA, tRNA/tmRNA/rRNA uracil-C5-methylase, TrmA/RlmC/RlmD family (COG2265; EC 2.1.1.35;EC 2.1.1.189;EC 2.1.1.190): H9L17_RS14050 (WP_187570036.1, 261 aa), H9L17_RS14910 (WP_187570197.1, 458 aa)
- TrmJ, tRNA-C32,U32 (ribose-2'-O)-methylase TrmJ or a related methyltransferase (COG0565; EC 2.1.1.200): H9L17_RS03175 (WP_187570918.1, 264 aa)
- Dcm, tRNA-C38 C5-methylase DNMT2/TRDMT1 (COG0270; EC 2.1.1.204): H9L17_RS08945 (WP_187569126.1, 438 aa), H9L17_RS09570 (WP_187569244.1, 384 aa)
- CmoM, tRNA-U34 5-carboxymethoxyuridine methylase CmoM (COG2227; EC:2.1.1.-): H9L17_RS02360 (WP_187570779.1, 241 aa), H9L17_RS09830 (WP_187569289.1, 219 aa), H9L17_RS10805 (WP_187569459.1, 239 aa)
- TapT, tRNA-U47 aminocarboxypropyltransferase TapT (COG1187; EC:2.5.1.25): H9L17_RS01635 (WP_187570650.1, 527 aa), H9L17_RS02800 (WP_187570855.1, 237 aa), H9L17_RS05885 (WP_187571406.1, 236 aa), H9L17_RS08210 (WP_187568998.1, 180 aa), H9L17_RS12320 (WP_187569727.1, 243 aa)
- TrmL, tRNA(Leu) C34 or U34 (ribose-2'-O)-methylase TrmL, contains SPOUT domain (COG0219; EC 2.1.1.207): H9L17_RS09800 (WP_187569284.1, 159 aa)
- TrmR, tRNA 5-hydroxyU34 O-methylase TrmR/YrrM (COG4122; EC 2.1.1.-): H9L17_RS14895 (WP_187570194.1, 218 aa)
- Trm14, tRNA-G6 N2-methylase Trm14 (COG0116; EC 2.1.1.256): H9L17_RS13275 (WP_187569900.1, 709 aa)
- TruA, tRNA-U38,U39,U40 pseudouridine synthase TruA (COG0101; EC 5.4.99.12): H9L17_RS03445 (WP_187570966.1, 263 aa)
- TruB, tRNA-U55 pseudouridine synthase TruB (COG0130; EC 5.4.99.25): H9L17_RS01865 (WP_187570690.1, 330 aa)
- TruD, tRNA(Glu) U13 pseudouridine synthase TruD (COG0585; EC 5.4.99.27): H9L17_RS12735 (WP_187569804.1, 341 aa)
Not found in this genome: MiaE (COG4445), Bud32 (COG3642), Pcc1 (COG2892), Trm11 (COG1041), MnmC (COG4121), CCA1 (COG1746), Cgi121 (COG1617), Gcd14 (COG2519), Pus10 (COG1258), SEN2 (COG1676), SelU (COG2603), Tan1 (COG1818), Thg1 (COG4021), TiaS (COG1571), TmcA (COG1444), TmcAL (COG1323), Trl1 (COG5324), Trm5 (COG2520), TrmFO (COG1206), CmoB (COG0500), TrmK (COG2384), TrmN6 (COG4123), TrmO (COG1720), TrmY (COG1901), Trm1 (COG1867), Trm10 (COG2419), Tyw1 (COG0731), Tyw3 (COG1590),  (COG2117)
